L-serine biosynthesis in Thalassobacillus cyri

Class: Amino-acid biosynthesis. Proteins placed by automatic annotation (unreviewed entries).

Sub-pathway: L-serine from 3-phospho-D-glycerate
Step 1 of 3: phosphoglycerate dehydrogenase (EC 1.1.1.95); 2-oxoglutarate reductase (EC 1.1.1.399). Genes: SAMN05421743_10297 (A0A1H3XAT4)
  (2R)-3-phosphoglycerate + NAD(+) = 3-phosphooxypyruvate + NADH + H(+) [RHEA:12641]
  (R)-2-hydroxyglutarate + NAD(+) = 2-oxoglutarate + NADH + H(+) [RHEA:49612]
Step 2 of 3: phosphoserine transaminase (EC 2.6.1.52). Genes: serC (SAMN05421743_11219, A0A1H4FMR4)
  O-phospho-L-serine + 2-oxoglutarate = 3-phosphooxypyruvate + L-glutamate [RHEA:14329]
  4-(phosphooxy)-L-threonine + 2-oxoglutarate = (R)-3-hydroxy-2-oxo-4-phosphooxybutanoate + L-glutamate [RHEA:16573]
